Isopentenyl diphosphate biosynthesis via mevalonate pathway in Toxostoma redivivum

Class: Isoprenoid biosynthesis. Proteins placed by automatic annotation (unreviewed entries).

Sub-pathway: isopentenyl diphosphate from (R)-mevalonate
Step 1 of 3: mevalonate kinase (EC 2.7.1.36). Genes: Mvk (TOXRED_R05430, A0A7K5J7K9)
  (R)-mevalonate + ATP = (R)-5-phosphomevalonate + ADP + H(+) [RHEA:17065]

Not placed at a step:
Other members. Genes: Pmvk (TOXRED_R03488, A0A7K5JFB9)
